NAD(+) biosynthesis in Shewanella woodyi ATCC 51908

Class: Cofactor biosynthesis. Proteins placed by automatic annotation (unreviewed entries).

Sub-pathway: iminoaspartate from L-aspartate (oxidase route)
Step 1 of 1: L-aspartate oxidase (EC 1.4.3.16). Genes: Swoo_1236 (B1KI50)
  L-aspartate + O2 = iminosuccinate + H2O2 [RHEA:25876]

Sub-pathway: quinolinate from L-kynurenine
Step 1 of 3: kynurenine 3-monooxygenase (EC 1.14.13.9). Genes: kmo (Swoo_1404, B1KJM3)
  L-kynurenine + NADPH + O2 + H(+) = 3-hydroxy-L-kynurenine + NADP(+) + H2O [RHEA:20545]

Sub-pathway: quinolinate from iminoaspartate
Step 1 of 1: quinolinate synthase (EC 2.5.1.72). Genes: nadA (Swoo_2281, B1KEI4)
  iminosuccinate + dihydroxyacetone phosphate = quinolinate + phosphate + 2 H2O + H(+) [RHEA:25888]

Sub-pathway: nicotinate D-ribonucleotide from quinolinate
Step 1 of 1: nicotinate-nucleotide diphosphorylase (carboxylating) (EC 2.4.2.19). Genes: Swoo_0315 (B1KNB9)
  nicotinate beta-D-ribonucleotide + CO2 + diphosphate = quinolinate + 5-phospho-alpha-D-ribose 1-diphosphate + 2 H(+) [RHEA:12733]
